N(7)-methylguanine-tRNA biosynthesis in Magnetovibrio blakemorei

Class: tRNA modification. Proteins placed by automatic annotation (unreviewed entries).

Member: tRNA (guanine(46)-N(7))-methyltransferase (EC 2.1.1.33). Genes: trmB (BEN30_16670, A0A1E5Q3P6)
  guanosine(46) in tRNA + S-adenosyl-L-methionine = N(7)-methylguanosine(46) in tRNA + S-adenosyl-L-homocysteine [RHEA:42708]
